4-aminobutanoate degradation in Sistotremastrum niveocremeum HHB9708

Class: Amino-acid degradation. Proteins placed by automatic annotation (unreviewed entries).

Member: succinate-semialdehyde dehydrogenase (NAD(+)) (EC 1.2.1.24); succinate-semialdehyde dehydrogenase [NAD(P)(+)] (EC 1.2.1.16); succinate-semialdehyde dehydrogenase (NADP(+)) (EC 1.2.1.79). Genes: SISNIDRAFT_481714 (A0A164ZL45)
  succinate semialdehyde + NAD(+) + H2O = succinate + NADH + 2 H(+) [RHEA:13217]
  succinate semialdehyde + NADP(+) + H2O = succinate + NADPH + 2 H(+) [RHEA:13213]
